Photosynthesis > carbon dioxide-bicarbonate interconversion > alpha-type carbonic anhydrase
Manihot esculenta, MapMan bin assignment (MapMan store resource 540)

Identifier: 1.5.1
Parent bin: Photosynthesis > carbon dioxide-bicarbonate interconversion

Genes assigned to this bin (10):
LOC110613635, LOC110620750, LOC110622675, LOC110622678, LOC110623433, LOC110623630, LOC122725059, LOC122725152, manes.09g062500, manes.09g062600
